# Vibrio alginolyticus ZLV3

Carbohydrate-active enzymes of this genome, by CAZy family (locus or protein name [GenBank protein]).
Taxonomy ID: 663
Lineage: cellular organisms; Bacteria; Pseudomonadati; Pseudomonadota; Gammaproteobacteria; Vibrionales; Vibrionaceae; Vibrio; Vibrio harveyi group
Glycoside Hydrolases (GH) in 45 proteins; GlycosylTransferases (GT) in 37 proteins; Carbohydrate Esterases (CE) in 3 proteins; Auxiliary Activitys (AA) in 2 proteins; Carbohydrate-Binding Modules (CBM) in 20 proteins

GH1
  K6752_22790 (AscB) [ULF89287.1]
GH2
  K6752_15615 [ULF89441.1]
GH3
  K6752_12685 (NagZ) [ULF86611.1]
GH4
  K6752_02280 [ULF87495.1]
  K6752_16745 [ULF89652.1]
GH8
  K6752_11345 (BcsZ) [ULF86379.1]
GH9
  K6752_03145 [ULF87634.1]
GH13
  K6752_21280 [ULF89004.1]
  K6752_20035 [ULF88767.1]
  K6752_21510 [ULF89047.1]
  K6752_11910 (TreC) [ULF86469.1]
  K6752_00040 [ULF87122.1]
  K6752_21410 [ULF89028.1]
  K6752_18450 (AmyS) [ULF89983.1]
GH18+CBM5
  K6752_22250 [ULF89190.1]
GH19
  K6752_22830 [ULF89295.1]
  K6752_16660 [ULF89636.1]
GH19+CBM5
  K6752_12305 [ULF86543.1]
GH20
  K6752_03135 [ULF87632.1]
  K6752_11595 [ULF86427.1]
GH23
  K6752_12630 [ULF88610.1]
  K6752_23175 [ULF89361.1]
  K6752_12135 (MltF) [ULF86513.1]
  K6752_02410 (MltC) [ULF87501.1]
  K6752_12655 (SltY) [ULF86605.1]
GH23+CBM50+CBM50+CBM50
  K6752_04005 [ULF87798.1]
GH24
  K6752_06155 [ULF88207.1]
GH32
  K6752_15875 [ULF89490.1]
GH36
  K6752_09675 [ULF86063.1]
GH73
  K6752_11465 (FlgJ) [ULF88605.1]
GH77
  K6752_21425 (MalQ) [ULF89030.1]
GH94
  K6752_03130 [ULF87631.1]
GH102
  K6752_03610 (MltA) [ULF87721.1]
GH103
  K6752_11005 [ULF86311.1]
GHnc
  K6752_10835 [ULF86280.1]
  K6752_07895 [ULF88582.1]
  K6752_02895 [ULF87584.1]
  K6752_05135 (MltG) [ULF88011.1]
  K6752_11865 [ULF86460.1]
GT1
  K6752_13485 [ULF86763.1]
GT2
  K6752_10890 [ULF86290.1]
  K6752_14260 [ULF86913.1]
  K6752_14095 [ULF86881.1]
  K6752_14210 [ULF86903.1]
  K6752_14060 [ULF86874.1]
  K6752_08205 [ULF85785.1]
  K6752_14255 [ULF86912.1]
  K6752_05440 [ULF88070.1]
  K6752_11355 (BcsA) [ULF86381.1]
GT4
  K6752_14050 [ULF86872.1]
  K6752_20390 [ULF88836.1]
  K6752_14105 [ULF86882.1]
  K6752_14115 [ULF86884.1]
  K6752_08200 [ULF85784.1]
  K6752_08165 [ULF85777.1]
  K6752_08170 [ULF85778.1]
  K6752_08175 [ULF85779.1]
  K6752_14035 [ULF86869.1]
  K6752_20375 [ULF88833.1]
GT5
  K6752_10260 (GlgA) [ULF86175.1]
GT9
  K6752_14185 (WaaF) [ULF86898.1]
  K6752_14250 [ULF86911.1]
GT19
  K6752_03960 (LpxB) [ULF87789.1]
GT25
  K6752_14180 [ULF86897.1]
GT28
  K6752_13100 (MurG) [ULF86689.1]
GT30
  K6752_14190 (WaaA) [ULF86899.1]
GT35
  K6752_21430 [ULF89031.1]
GT51
  K6752_01580 [ULF87373.1]
  K6752_21415 (MtgA) [ULF89029.1]
  K6752_03080 (MrcB) [ULF87621.1]
GT119
  K6752_13105 (FtsW) [ULF86690.1]
  K6752_22075 (RodA) [ULF89155.1]
  K6752_11860 (RodA) [ULF86459.1]
GT121
  K6752_08185 [ULF85781.1]
GT122
  K6752_14110 [ULF86883.1]
GTnc
  K6752_08190 [ULF85782.1]
CE4+CBM12+CBM12
  K6752_02260 [ULF87492.1]
CE9
  K6752_11235 (NagA) [ULF86357.1]
CE11
  K6752_13075 (LpxC) [ULF86684.1]
AA10+CBM5
  K6752_22355 [ULF89210.1]
AA10+CBM73
  K6752_21315 (GbpA) [ULF89011.1]
CBM5
  K6752_07425 [ULF88422.1]
CBM5+CBM73+GH18
  K6752_03765 [ULF87751.1]
CBM5+GH18+CBM5
  K6752_17735 [ULF89844.1]
CBM34+GH13
  K6752_05000 (MalZ) [ULF87985.1]
CBM41+CBM48+GH13
  K6752_21500 (PulA) [ULF89045.1]
CBM48+GH13
  K6752_21530 (GlgX) [ULF89051.1]
  K6752_21420 (GlgB) [ULF90180.1]
CBM50
  K6752_15100 [ULF87067.1]
  K6752_02765 [ULF87568.1]
  K6752_19095 [ULF90106.1]
CBM50+CBM50+CBM50
  K6752_01235 [ULF87305.1]
CBM69
  K6752_21515 [ULF89048.1]